Pantothenate/CoA biosynthesis in Paraurantiacibacter namhicola JCM 16345

Genome GCF_001687545.1 (Alphaproteobacteria); 5 of 13 orthologous groups present.

- PanB, Ketopantoate hydroxymethyltransferase (COG0413; EC 2.1.2.11): A6F65_RS07720 (WP_067787450.1, 291 aa)
- PanC, Pantothenate synthetase (pantoate--beta-alanine ligase, AMP-forming) (COG0414; EC 6.3.2.1): A6F65_RS01555 (WP_067785135.1, 291 aa)
- CoaBC, Phosphopantothenoylcysteine synthetase (COG0452; EC 4.1.1.36;EC 6.3.2.5): A6F65_RS12590 (WP_067789551.1, 560 aa)
- CoaD, Phosphopantetheine adenylyltransferase (COG0669; EC 2.7.7.3): A6F65_RS07900 (WP_067787528.1, 170 aa)
- CoaE, Dephospho-CoA kinase (COG0237; EC 2.7.1.24): A6F65_RS02145 (WP_067785436.1, 201 aa)
Not found in this genome: PanE (COG1893), PanD (COG0853), GadA (COG0076), aPPS (COG1701), CoaA (COG1072), PanK (COG5146), PoK (COG1829), CAB4 (COG1019)
